Tetrahydrofolate biosynthesis in Edaphobacter aggregans

Class: Cofactor biosynthesis. Proteins placed by automatic annotation (unreviewed entries).

Sub-pathway: 7,8-dihydrofolate from 2-amino-4-hydroxy-6-hydroxymethyl-7,8-dihydropteridine diphosphate and 4-aminobenzoate
Step 1 of 2: dihydropteroate synthase (EC 2.5.1.15). Genes: EDE15_2780 (A0A3R9NXY1)
  (7,8-dihydropterin-6-yl)methyl diphosphate + 4-aminobenzoate = 7,8-dihydropteroate + diphosphate [RHEA:19949]

Not placed at a step:
Other members. Genes: EDE15_2450 (A0A3R9P9W7)
